S-adenosyl-L-methionine biosynthesis in Oceanibaculum indicum P24

Class: Amino-acid biosynthesis. Proteins placed by automatic annotation (unreviewed entries).

Sub-pathway: S-adenosyl-L-methionine from L-methionine
Step 1 of 1: methionine adenosyltransferase (EC 2.5.1.6). Genes: metK (P24_02346, K2K654)
  L-methionine + ATP + H2O = S-adenosyl-L-methionine + phosphate + diphosphate [RHEA:21080]
